Valine, leucine and isoleucine degradation - Buchnera aphidicola F009 (Myzus persicae)
KEGG pathway bapf00280
Organism: Buchnera aphidicola F009 (Myzus persicae) (Prokaryotes > Bacteria > Enterobacteria > Buchnera)
The steps and any description are KEGG's general ones. This genome's genes are matched to them by orthology.
Class: Metabolism > Amino acid metabolism

## Reactions
Enzyme N6-(dihydrolipoyl)lysine => Enzyme N6-(lipoyl)lysine. Enzyme N6-(dihydrolipoyl)lysine + NAD+ <=> Enzyme N6-(lipoyl)lysine + NADH + H+ (R07618, EC 1.8.1.4). Catalysed by dihydrolipoyl dehydrogenase: lpda (BUMPF009_CDS00387).
